AMP biosynthesis via de novo pathway in Lentilactobacillus sunkii DSM 19904

Class: Purine metabolism. Proteins placed by automatic annotation (unreviewed entries).

Sub-pathway: AMP from IMP
Step 1 of 2: adenylosuccinate synthase (EC 6.3.4.4). Genes: purA (FD17_GL001494, A0A0R1L2D7)
  IMP + L-aspartate + GTP = N(6)-(1,2-dicarboxyethyl)-AMP + GDP + phosphate + 2 H(+) [RHEA:15753]
Step 2 of 2: adenylosuccinate lyase (EC 4.3.2.2). Genes: FD17_GL001495 (A0A0R1L3W2)
  (2S)-2-[5-amino-1-(5-phospho-beta-D-ribosyl)imidazole-4-carboxamido]succinate = 5-amino-1-(5-phospho-beta-D-ribosyl)imidazole-4-carboxamide + fumarate [RHEA:23920]
  N(6)-(1,2-dicarboxyethyl)-AMP = fumarate + AMP [RHEA:16853]
